# Solute transport > carrier-mediated transport > DMT superfamily > glutathione transporter (CLT)

Organism: Pisum sativum
Source: MapMan bin assignment (PLAZA 5.0)

Genes assigned to this bin (3):
- Psat5g049600
- Psat2g020760
- Psat0s976g0040

Identifier: 24.2.1.3
Parent bin: Solute transport > carrier-mediated transport > DMT superfamily
